EMBL GEMs Amphibacillus marinus CGMCC 1 10434: Tyrosine, Tryptophan, and Phenylalanine Metabolism
Organism: Amphibacillus marinus CGMCC 1 10434
21 reactions and 19 genes.
The model file names no subsystems; reactions are grouped by the subsystem or pathway that their identifiers have in BiGG, VMH, KEGG or MetaCyc, so a group may be only a fragment of its pathway.

1. 3-deoxy-D-arabino-heptulosonate 7-phosphate synthetase (DDPA), EC 2.5.1.54
   D-Erythrose 4-phosphate + H2O + Phosphoenolpyruvate => 2-Dehydro-3-deoxy-D-arabino-heptonate 7-phosphate + Phosphate  (cytosol)
   Genes: WP_091499991.1

2. 3-dehydroquinate synthase (DHQS), EC 4.2.3.4
   2-Dehydro-3-deoxy-D-arabino-heptonate 7-phosphate => 3-Dehydroquinate + Phosphate  (cytosol)
   Genes: WP_091493419.1

3. 3-dehydroquinate dehydratase, irreversible (DHQTi), EC 4.2.1.10
   3-Dehydroquinate => 3-Dehydroshikimate + H2O  (cytosol)
   Genes: WP_091498310.1

4. Shikimate dehydrogenase (SHK3Dr), EC 1.1.1.282
   3-Dehydroshikimate + H+ + Nicotinamide adenine dinucleotide phosphate - reduced <=> Nicotinamide adenine dinucleotide phosphate + Shikimate  (cytosol)
   Genes: WP_091497427.1

5. Shikimate kinase (SHKK), EC 2.7.1.71
   ATP + Shikimate => ADP + H+ + Shikimate 5-phosphate  (cytosol)
   Genes: WP_091494023.1

6. 3-phosphoshikimate 1-carboxyvinyltransferase (PSCVT), EC 2.5.1.19
   Phosphoenolpyruvate + Shikimate 5-phosphate <=> 5-O-(1-Carboxyvinyl)-3-phosphoshikimate + Phosphate  (cytosol)
   Genes: WP_091493429.1

7. Chorismate synthase (CHORS), EC 4.2.3.5
   5-O-(1-Carboxyvinyl)-3-phosphoshikimate => Chorismate + Phosphate  (cytosol)
   Genes: WP_091493418.1

8. Anthranilate synthase (ANS), EC 4.1.3.27
   Chorismate + L-Glutamine => Anthranilate + L-Glutamate + H+ + Pyruvate  (cytosol)
   Genes: WP_091500408.1 or (WP_091500404.1 and WP_091500406.1)

9. Anthranilate phosphoribosyltransferase (ANPRT), EC 2.4.2.18
   Anthranilate + 5-Phospho-alpha-D-ribose 1-diphosphate => Diphosphate + N-(5-Phospho-D-ribosyl)anthranilate  (cytosol)
   Genes: WP_091500408.1

10. Phosphoribosylanthranilate isomerase (irreversible) (PRAIi), EC 5.3.1.24
   N-(5-Phospho-D-ribosyl)anthranilate => 1-(2-Carboxyphenylamino)-1-deoxy-D-ribulose 5-phosphate  (cytosol)

11. Indole-3-glycerol-phosphate synthase (IGPS), EC 4.1.1.48
   1-(2-Carboxyphenylamino)-1-deoxy-D-ribulose 5-phosphate + H+ => C'-(3-Indolyl)-glycerol 3-phosphate + CO2 + H2O  (cytosol)

12. Tryptophan synthase (indoleglycerol phosphate) (TRPS1), EC 4.2.1.20
   C'-(3-Indolyl)-glycerol 3-phosphate + L-Serine => Glyceraldehyde 3-phosphate + H2O + L-Tryptophan  (cytosol)
   Genes: WP_091500410.1 and WP_091500412.1

13. Tryptophan synthase (indoleglycerol phosphate) (TRPS3), EC 4.2.1.20
   C'-(3-Indolyl)-glycerol 3-phosphate => Glyceraldehyde 3-phosphate + Indole  (cytosol)
   Genes: WP_091500412.1

14. Tryptophan synthase (indole) (TRPS2), EC 4.2.1.20
   Indole + L-Serine => H2O + L-Tryptophan  (cytosol)
   Genes: WP_091500410.1

15. Phenylalanine transaminase (PHETA1), EC 2.6.1.9
   2-Oxoglutarate + L-Phenylalanine <=> L-Glutamate + Phenylpyruvate  (cytosol)
   Genes: WP_091493424.1 or WP_091493707.1 or WP_091494767.1

16. Tyrosine transaminase (TYRTA), EC 2.6.1.1, 2.6.1.5, 2.6.1.57
   2-Oxoglutarate + L-Tyrosine <=> 3-(4-Hydroxyphenyl)pyruvate + L-Glutamate  (cytosol)
   Genes: WP_091493424.1 or WP_091493707.1

17. Indolepyruvate ferredoxin oxidoreductase (phenylpyvurate) (IOR2b)
   Coenzyme A + Phenylpyruvate + Ferredoxin (oxidized form 4:2) <=> CO2 + H+ + Phenylacetyl-CoA + Ferredoxin (reduced form 4:2)  (cytosol)

18. Chorismate mutase (CHORM), EC 5.4.99.5
   Chorismate => Prephenate  (cytosol)
   Genes: WP_091493421.1 or WP_091497623.1 or WP_091499991.1

19. Prephenate dehydrogenase (PPND), EC 1.3.1.12
   Nicotinamide adenine dinucleotide + Prephenate => 3-(4-Hydroxyphenyl)pyruvate + CO2 + Nicotinamide adenine dinucleotide - reduced  (cytosol)
   Genes: WP_091493426.1

20. Prephenate dehydratase (PPNDH), EC 4.2.1.91
   H+ + Prephenate => CO2 + H2O + Phenylpyruvate  (cytosol)
   Genes: WP_091497620.1

21. Indole 3 pyruvate decarboxylase (INDPYRD), EC 4.1.1.74
   H+ + Indolepyruvate <=> CO2 + Indole 3 acetaldehyde  (cytosol)

Genes: WP_091500408.1, WP_091500404.1, WP_091500406.1, WP_091493421.1, WP_091497623.1, WP_091499991.1, WP_091493418.1, WP_091493419.1, WP_091498310.1, WP_091493424.1, WP_091493707.1, WP_091494767.1, WP_091493426.1, WP_091497620.1, WP_091493429.1, WP_091497427.1, WP_091494023.1, WP_091500410.1, WP_091500412.1